D-glycero-D-manno-heptose 7-phosphate biosynthesis in Polynucleobacter tropicus

Class: Carbohydrate biosynthesis. Proteins placed by automatic annotation (unreviewed entries).

Sub-pathway: D-glycero-alpha-D-manno-heptose 7-phosphate and D-glycero-beta-D-manno-heptose 7-phosphate from sedoheptulose 7-phosphate
Step 1 of 1: D-sedoheptulose-7-phosphate isomerase (EC 5.3.1.28). Genes: gmhA (DCO17_00165, A0A6M9PT31)
  2 D-sedoheptulose 7-phosphate = D-glycero-alpha-D-manno-heptose 7-phosphate + D-glycero-beta-D-manno-heptose 7-phosphate [RHEA:27489]
